# Selenocompound metabolism - Methylophilus sp. TWE2
KEGG pathway meu00450
Organism: Methylophilus sp. TWE2 (Prokaryotes > Bacteria > Betaproteobacteria > Methylophilus)
Genes are placed on KEGG's reference pathway by orthology. The organism may not use every step.
Class: Metabolism > Metabolism of other amino acids

## Reactions
* L-Selenocysteine => L-Alanine + Hydrogen selenide. L-Selenocysteine + Reduced acceptor <=> Hydrogen selenide + L-Alanine + Acceptor (R03599, EC 4.4.1.16). Catalysed by cysteine desulfurase / selenocysteine lyase: ACJ67_09470.
* Selenate => Adenylyl selenate. ATP + Selenate <=> Diphosphate + Adenylyl selenate (R04929, EC 2.7.7.4). Catalysed by sulfate adenylyltransferase subunit 1: ACJ67_05910; sulfate adenylyltransferase subunit 2: ACJ67_05915.
* L-Selenocystathionine => Selenohomocysteine. L-Selenocystathionine + H2O <=> Selenohomocysteine + Ammonia + Pyruvate (R04941, EC 4.4.1.13). Catalysed by cysteine-S-conjugate beta-lyase: ACJ67_01395.
* Selenohomocysteine => L-Selenomethionine. Selenohomocysteine + 5-Methyltetrahydropteroyltri-L-glutamate <=> L-Selenomethionine + Tetrahydropteroyltri-L-glutamate (R09365, EC 2.1.1.13, 2.1.1.14). Catalysed by 5-methyltetrahydrofolate--homocysteine methyltransferase: ACJ67_01190; 5-methyltetrahydropteroyltriglutamate--homocysteine methyltransferase: ACJ67_10245.
* L-Selenomethionine => Selenomethionyl-tRNA(Met). ATP + L-Selenomethionine + tRNA(Met) <=> AMP + Diphosphate + Selenomethionyl-tRNA(Met) (R04773, EC 6.1.1.10). Catalysed by methionyl-tRNA synthetase: ACJ67_06235.
* Selenite => Hydrogen selenide. Hydrogen selenide + 3 NADP+ + 3 H2O <=> Selenite + 3 NADPH + 5 H+ (R03596, EC 1.8.1.9). Catalysed by thioredoxin reductase (NADPH): ACJ67_09710.
* Methylselenic acid => Methaneselenol. 2 NADPH + 2 H+ + Methylselenic acid <=> 2 NADP+ + 2 H2O + Methaneselenol (R09372, EC 1.8.1.9). Catalysed by thioredoxin reductase (NADPH): ACJ67_09710.
